Organism: Theobroma cacao
Source: CocoaCyc enzyme list, placed on PMN pathways by enzyme name (computationally predicted pathway/genome database)

Reaction steps:
1. a [biotin carboxyl-carrier protein]-L-lysine + biotin + ATP => diphosphate + AMP + a [biotin carboxyl-carrier protein]-N6-biotinyl-L-lysine + H+ (EC 6.3.4.15)
   enzyme: biotin-[acetyl-CoA-carboxylase] ligase, encoded by Thecc.08G118600
2. 2 [biotin carboxyl-carrier protein]-N6-biotinyl-L-lysine => a [biotin carboxyl-carrier-protein dimer]-N6-biotinyl-L-lysine (spontaneous)
3. a [biotin carboxyl-carrier-protein dimer]-N6-biotinyl-L-lysine + hydrogen carbonate + ATP => phosphate + a [carboxyl-carrier protein dimer]-N6-carboxybiotinyl-L-lysine + ADP + H+ (EC 6.3.4.14)
   enzyme: biotin carboxylase, encoded by Thecc.09G195700, Thecc.08G111500
   follows step 4
4. acetyl-CoA + a [carboxyl-carrier protein dimer]-N6-carboxybiotinyl-L-lysine => malonyl-CoA + a [biotin carboxyl-carrier-protein dimer]-N6-biotinyl-L-lysine (EC 2.1.3.15)
   no enzyme is linked to this step in the database

Genes (3): Thecc.08G118600, Thecc.09G195700, Thecc.08G111500

The pathway described above is: biotin-carboxyl carrier protein assembly

Identifier: PWY0-1264
Synonyms: BCCP assembly; [biotin-carboxyl carrier protein]
Pathway class: Generation of Precursor Metabolites and Energy
Linked pathways: acetyl-CoA -> pyruvate decarboxylation to acetyl CoA; malonyl-CoA -> fatty acid biosynthesis initiation I
Evidence in the reference record: experimental

Summary (from the reference record of this pathway):
General Background Biotin-dependent carboxylases constitute a group of enzymes with many common features in structure and mechanism. These enzymes have been identified in prokaryotic and eukaryotic organisms. Some members of this family include acetyl-CoA carboxylase, propionyl-CoA carboxylase, pyruvate decarboxylase and the Propionibacterium freudenreichii transcarboxylase [PMID 8366018]. These enzymes are involved in various metabolic reactions such as lipogenesis, gluconeogenesis, and amino acid metabolism. Another group of bioin-dependent enzymes are the decarboxylases mediating sodium transport [PMID 2896195] (for an example, see biotin-dependent malonate decarboxylase from Malonomonas rubra). The different biotin-dependent enzymes have different architectures in different organisms. For example, eukaryotic acetyl-CoA carboxylases contain three functional modules in one large polypeptide (biotin carboxylase/biotin-carboxyl-carrier protein/carboxyltransferase), eukaryotic propionyl-CoA-carboxylases and bifunctional acetyl/propionyl-CoA carboxylases of Mycobacteria are composed of a coupled biotin carboxylase/biotin-carboxyl-carrier protein polypeptide and separate carboxyltransferase proteins, while all the subunits of Escherichia coli acetyl-CoA carboxylase exist as single proteins [PMID 8102604, 7909542, 8772169]. About This Pathway The enzyme acetyl-CoA carboxylase is one of the key enzymes in the biosynthesis of fatty acids (see superpathway of fatty acid biosynthesis initiation (E. coli)). The Escherichia coli K-12 enzyme complex is composed of two catalytic units and one carrier protein, encoded by four different genes. The catalytic units are biotin carboxylase (BC), a homodimer encoded by the accC gene, and acetyl-CoA carboxylase (ACCT), an α2β2 tetramer, encoded by the accA and accD genes. The carrier protein is the biotin carboxyl carrier protein (BCCP), a homodimer encoded by the accB gene. The BCCP monomer is biotinylated by the enzyme biotin-[acetyl-CoA-carboxylase] ligase. Following dimerization of the biotinylated monomers, biotin carboxylase (BC) catalyzes the addition of CO2 to the carrier protein dimer, forming a carboxylated-biotinylated [BCCP dimer] (carboxy-BCCP). a carboxylated-biotinylated [BCCP dimer] in turn is the substrate for ACCT, which transfers the carboxy group to acetyl-CoA, resulting in the formation of malonyl-CoA and the regeneration of biotin carboxyl carrier protein (dimer). Both biotinylation and carboxylation of the carrier protein require ATP, while the last step, transfer of the carboxy group to acetyl-CoA, does not [PMID 15749055]. The pathway has been summarized by the EC reaction 6.4.1.2, as follows: ATP + acetyl-CoA + hydrogencarbonate → malonyl-CoA + ADP + phosphate + H+
